EMBL GEMs Kitasatospora purpeofusca NRRL B 1817: Tyrosine, Tryptophan, and Phenylalanine Metabolism
Organism: Kitasatospora purpeofusca NRRL B 1817
20 reactions and 32 genes.
The model file names no subsystems; reactions are grouped by the subsystem or pathway that their identifiers have in BiGG, VMH, KEGG or MetaCyc, so a group may be only a fragment of its pathway.

1. 3-deoxy-D-arabino-heptulosonate 7-phosphate synthetase, EC 2.5.1.54
   D-Erythrose 4-phosphate + H2O + Phosphoenolpyruvate -> 2-Dehydro-3-deoxy-D-arabino-heptonate 7-phosphate + Phosphate  (cytosol)
   Genes: WP_030391480.1 or WP_063764396.1

2. 3-dehydroquinate synthase, EC 4.2.3.4
   2-Dehydro-3-deoxy-D-arabino-heptonate 7-phosphate -> 3-Dehydroquinate + Phosphate  (cytosol)
   Genes: WP_030396058.1 or WP_051754903.1 or WP_051756959.1

3. 3-dehydroquinate dehydratase, irreversible, EC 4.2.1.10
   3-Dehydroquinate -> 3-Dehydroshikimate + H2O  (cytosol)
   Genes: WP_030396059.1 or WP_030397945.1

4. Shikimate dehydrogenase, EC 1.1.1.282
   3-Dehydroshikimate + H+ + Nicotinamide adenine dinucleotide phosphate - reduced <-> Nicotinamide adenine dinucleotide phosphate + Shikimate  (cytosol)
   Genes: WP_030396055.1 or WP_030397942.1

5. Shikimate kinase, EC 2.7.1.71
   ATP + Shikimate -> ADP + H+ + Shikimate 5-phosphate  (cytosol)
   Genes: WP_030396057.1

6. 3-phosphoshikimate 1-carboxyvinyltransferase, EC 2.5.1.19
   Phosphoenolpyruvate + Shikimate 5-phosphate <-> 5-O-(1-Carboxyvinyl)-3-phosphoshikimate + Phosphate  (cytosol)
   Genes: WP_030392895.1 or WP_030396106.1 or WP_030396529.1

7. Chorismate synthase, EC 4.2.3.5
   5-O-(1-Carboxyvinyl)-3-phosphoshikimate -> Chorismate + Phosphate  (cytosol)
   Genes: WP_078880310.1

8. Anthranilate synthase, EC 4.1.3.27
   Chorismate + L-Glutamine -> Anthranilate + L-Glutamate + H+ + Pyruvate  (cytosol)
   Genes: WP_030391404.1 or WP_051740365.1 or WP_078880595.1

9. Anthranilate phosphoribosyltransferase, EC 2.4.2.18
   Anthranilate + 5-Phospho-alpha-D-ribose 1-diphosphate -> Diphosphate + N-(5-Phospho-D-ribosyl)anthranilate  (cytosol)
   Genes: WP_030391505.1 or WP_078880595.1

10. Phosphoribosylanthranilate isomerase (irreversible), EC 5.3.1.24
   N-(5-Phospho-D-ribosyl)anthranilate -> 1-(2-Carboxyphenylamino)-1-deoxy-D-ribulose 5-phosphate  (cytosol)
   Genes: WP_030391410.1 or WP_030391729.1 or WP_030394632.1

11. Indole-3-glycerol-phosphate synthase, EC 4.1.1.48
   1-(2-Carboxyphenylamino)-1-deoxy-D-ribulose 5-phosphate + H+ -> C'-(3-Indolyl)-glycerol 3-phosphate + CO2 + H2O  (cytosol)
   Genes: WP_030391399.1

12. Tryptophan synthase (indoleglycerol phosphate), EC 4.2.1.20
   C'-(3-Indolyl)-glycerol 3-phosphate + L-Serine -> Glyceraldehyde 3-phosphate + H2O + L-Tryptophan  (cytosol)
   Genes: WP_030391397.1 and WP_030391398.1

13. Tryptophan synthase (indoleglycerol phosphate), EC 4.2.1.20
   C'-(3-Indolyl)-glycerol 3-phosphate -> Glyceraldehyde 3-phosphate + Indole  (cytosol)
   Genes: WP_030391397.1 and WP_030391398.1

14. Tryptophan synthase (indole), EC 4.2.1.20
   Indole + L-Serine -> H2O + L-Tryptophan  (cytosol)
   Genes: WP_030392689.1 or (WP_030391397.1 and WP_030391398.1)

15. Phenylalanine transaminase, EC 2.6.1.9
   2-Oxoglutarate + L-Phenylalanine <-> L-Glutamate + Phenylpyruvate  (cytosol)
   Genes: WP_030393247.1 or WP_030393859.1 or WP_051755011.1 or WP_051756612.1 or WP_094745519.1

16. Tyrosine transaminase, EC 2.6.1.1, 2.6.1.5, 2.6.1.57
   2-Oxoglutarate + L-Tyrosine <-> 3-(4-Hydroxyphenyl)pyruvate + L-Glutamate  (cytosol)
   Genes: WP_030393247.1 or WP_051755011.1 or WP_051756612.1 or WP_094745519.1

17. Chorismate mutase, EC 5.4.99.5
   Chorismate -> Prephenate  (cytosol)
   Genes: WP_030394177.1

18. Prephenate dehydrogenase, EC 1.3.1.12
   Nicotinamide adenine dinucleotide + Prephenate -> 3-(4-Hydroxyphenyl)pyruvate + CO2 + Nicotinamide adenine dinucleotide - reduced  (cytosol)
   Genes: WP_030394177.1 or WP_030396106.1

19. Prephenate dehydratase, EC 4.2.1.91
   H+ + Prephenate -> CO2 + H2O + Phenylpyruvate  (cytosol)
   Genes: WP_030392306.1

20. Indolepyruvate ferredoxin oxidoreductase
   Coenzyme A + Indolepyruvate + Ferredoxin (oxidized form 4:2) <-> CO2 + H+ + Ferredoxin (reduced form 4:2) + S-2-(indol-3-yl)acetyl-CoA  (cytosol)

Genes: WP_030391505.1, WP_078880595.1, WP_030391404.1, WP_051740365.1, WP_030394177.1, WP_078880310.1, WP_030391480.1, WP_063764396.1, WP_030396058.1, WP_051754903.1, WP_051756959.1, WP_030396059.1, WP_030397945.1, WP_030391399.1, WP_030393247.1, WP_030393859.1, WP_051755011.1, WP_051756612.1, WP_094745519.1, WP_030396106.1, WP_030392306.1, WP_030391410.1, WP_030391729.1, WP_030394632.1, WP_030392895.1, WP_030396529.1, WP_030396055.1, WP_030397942.1, WP_030396057.1, WP_030391397.1, WP_030391398.1, WP_030392689.1